Bacterial secretion system - Pseudoalteromonas translucida KMM 520
KEGG pathway ptn03070
Organism: Pseudoalteromonas translucida KMM 520 (Prokaryotes > Bacteria > other Gammaproteobacteria > Pseudoalteromonas)
Genes are placed on KEGG's reference pathway by orthology. The organism may not use every step.
Class: Environmental Information Processing > Membrane transport

Gram-negative bacteria secrete a wide range of proteins whose functions include biogenesis of organelles, such as pilli and flagella, nutrient acquisition, virulence, and efflux of drugs and other toxins. Six distinct secretion systems have been shown to mediate protein export through the inner and outer membranes of Gram-negative bacteria. These pathways are highly conserved throughout the Gram-negative bacterial species. In Gram-positive bacteria, secreted proteins are commonly translocated across the single membrane by the Sec pathway or the two-arginine (Tat) pathway.

Genes
tolC (PTRA_a3120): outer membrane channel protein [K12340]
gspD (PTRA_a0248): general secretion pathway protein [K02453]
gspC (PTRA_a0247): general secretion pathway protein [K02452]
